One subsystem of Minicystis-rosea (paromita98/RECONSTRUCTION-OF-GENOME-SCALE-METABOLIC-MODEL), a genome-scale metabolic model of Minicystis rosea: 29 reactions and 11 genes.

1. 2,5-dioxopentanoate:NADP+ 5-oxidoreductase, EC 1.2.1.3, 1.1.1.70
   H2O + NADP + 2,5-Dioxopentanoate <=> 2 H+ + 2-Oxoglutarate + NADPH  (cytosol)
   Genes: NZ_CP016211_1_13020387_13018873 or NZ_CP016211_1_14442815_14441388 or NZ_CP016211_1_15517313_15515907 or NZ_CP016211_1_2847230_2848525 or NZ_CP016211_1_6107594_6108952 or NZ_CP016211_1_6728941_6727532

2. Acetaldehyde:NAD+ oxidoreductase, EC 1.2.1.3, 1.1.1.70
   H2O + NAD + Acetaldehyde => 2 H+ + NADH + Acetate  (cytosol)
   Genes: NZ_CP016211_1_13020387_13018873 or NZ_CP016211_1_15517313_15515907 or NZ_CP016211_1_2847230_2848525 or NZ_CP016211_1_6107594_6108952 or NZ_CP016211_1_6728941_6727532

3. 3-aminopropanal:NAD+ oxidoreductase, EC 1.2.1.3, 1.1.1.70
   2 H+ + NADH + beta-Alanine <=> H2O + NAD + 3-Aminopropanal  (cytosol)
   Genes: NZ_CP016211_1_13020387_13018873 or NZ_CP016211_1_14442815_14441388 or NZ_CP016211_1_15517313_15515907 or NZ_CP016211_1_2847230_2848525 or NZ_CP016211_1_6107594_6108952 or NZ_CP016211_1_6728941_6727532

4. Putrescine:oxygen oxidoreductase (deaminating), EC 1.4.3.22
   H2O + O2 + Putrescine => H2O2 + NH3 + 4-Aminobutanal  (cytosol)

5. 4-Aminobutyraldehyde:NAD+ oxidoreductase, EC 1.2.1.3, 1.1.1.70
   H2O + NADP + 4-Aminobutanal => 2 H+ + NADPH + GABA  (cytosol)
   Genes: NZ_CP016211_1_13020387_13018873 or NZ_CP016211_1_15517313_15515907 or NZ_CP016211_1_2847230_2848525 or NZ_CP016211_1_6107594_6108952 or NZ_CP016211_1_6728941_6727532

6. 4-aminobutanal:NAD+ 1-oxidoreductase, EC 1.2.1.3, 1.1.1.70
   H2O + NAD + 4-Aminobutanal => 2 H+ + NADH + GABA  (cytosol)
   Genes: NZ_CP016211_1_13020387_13018873 or NZ_CP016211_1_14442815_14441388 or NZ_CP016211_1_15517313_15515907 or NZ_CP016211_1_2847230_2848525 or NZ_CP016211_1_6107594_6108952 or NZ_CP016211_1_6728941_6727532

7. D-Glyceraldehyde:NAD+ oxidoreductase, EC 1.2.1.3, 1.1.1.70
   H2O + NAD + D-Glyceraldehyde => 2 H+ + NADH + Glycerate  (cytosol)
   Genes: NZ_CP016211_1_13020387_13018873 or NZ_CP016211_1_15517313_15515907 or NZ_CP016211_1_2847230_2848525 or NZ_CP016211_1_6107594_6108952 or NZ_CP016211_1_6728941_6727532

8. 1H-Imidazole-4-ethanamine:oxygen oxidoreductase (deaminating) (copper-containing), EC 1.4.3.22
   H2O + O2 + Histamine => H2O2 + NH3 + Imidazole acetaldehyde  (cytosol)

9. Imidazole acetaldehyde:NAD+ oxidoreductase, EC 1.2.1.3, 1.1.1.70
   H2O + NAD + Imidazole acetaldehyde <=> 2 H+ + NADH + 4-Imidazoleacetate  (cytosol)
   Genes: NZ_CP016211_1_13020387_13018873 or NZ_CP016211_1_15517313_15515907 or NZ_CP016211_1_2847230_2848525 or NZ_CP016211_1_6107594_6108952 or NZ_CP016211_1_6728941_6727532

10. S-Adenosyl-L-methionine:histamine N-tele-methyltransferase, EC 2.1.1.8
   S-Adenosyl-L-methionine + Histamine <=> H+ + S-Adenosyl-homocysteine + 3-Methylhistamine  (cytosol)
   Genes: NZ_CP016211_1_8522406_8523911

11. Tryptamine:oxygen oxidoreductase(deaminating)(flavin-containing), EC 1.4.3.4, 1.4.3.9
   H2O + O2 + Tryptamine => H2O2 + NH3 + Indoleacetaldehyde  (cytosol)
   Genes: NZ_CP016211_1_7279936_7278818

12. Indole-3-acetaldehyde:NAD+ oxidoreductase, EC 1.2.1.3, 1.1.1.70
   H2O + NAD + Indoleacetaldehyde <=> 2 H+ + NADH + Indoleacetate  (cytosol)
   Genes: NZ_CP016211_1_13020387_13018873 or NZ_CP016211_1_15517313_15515907 or NZ_CP016211_1_2847230_2848525 or NZ_CP016211_1_6107594_6108952 or NZ_CP016211_1_6728941_6727532

13. 2-Propyn-1-al:NAD+ oxidoreductase, EC 1.2.1.3, 1.1.1.70
   H2O + NAD + 2-Propyn-1-al <=> 2 H+ + NADH + Propynoate  (cytosol)
   Genes: NZ_CP016211_1_13020387_13018873 or NZ_CP016211_1_15517313_15515907 or NZ_CP016211_1_2847230_2848525 or NZ_CP016211_1_6107594_6108952 or NZ_CP016211_1_6728941_6727532

14. D-Glucuronolactone:NAD+ oxidoreductase, EC 1.2.1.3, 1.1.1.70
   2 H2O + NAD + Glucurone => 3 H+ + NADH + D-Glucarate  (cytosol)
   Genes: NZ_CP016211_1_13020387_13018873 or NZ_CP016211_1_15517313_15515907 or NZ_CP016211_1_2847230_2848525 or NZ_CP016211_1_6107594_6108952 or NZ_CP016211_1_6728941_6727532

15. primary-amine oxidase, EC 1.4.3.22
   H2O + O2 + 1,3-Propanediamine => H2O2 + NH3 + 3-Aminopropanal  (cytosol)

16. 4-Trimethylammoniobutanal:NAD+ 1-oxidoreductase, EC 1.2.1.3, 1.1.1.70
   H2O + NAD + 4-Trimethylammoniobutanal <=> 2 H+ + NADH + gamma-butyrobetaine  (cytosol)
   Genes: NZ_CP016211_1_13020387_13018873 or NZ_CP016211_1_14442815_14441388 or NZ_CP016211_1_15517310_15515874 or NZ_CP016211_1_2847230_2848525 or NZ_CP016211_1_3995196_3993784 or NZ_CP016211_1_6107579_6108919 or NZ_CP016211_1_6728941_6727532

17. 3,4-Dihydroxyphenylacetaldehyde:NAD+ oxidoreductase, EC 1.2.1.3, 1.1.1.70
   H2O + NAD + Protocatechuatealdehyde <=> 2 H+ + NADH + Homoprotocatechuate  (cytosol)
   Genes: NZ_CP016211_1_13020387_13018873 or NZ_CP016211_1_15517313_15515907 or NZ_CP016211_1_2847230_2848525 or NZ_CP016211_1_6107594_6108952 or NZ_CP016211_1_6728941_6727532

18. (S)-Methylmalonate semialdehyde:NAD+ oxidoreductase, EC 1.2.1.3, 1.1.1.70
   H2O + NAD + 3-Oxo-2-methylpropanoate <=> 2 H+ + NADH + Methylmalonate  (cytosol)
   Genes: NZ_CP016211_1_13020387_13018873 or NZ_CP016211_1_15517313_15515907 or NZ_CP016211_1_2847230_2848525 or NZ_CP016211_1_6107594_6108952 or NZ_CP016211_1_6728941_6727532

19. 3alpha,7alpha-Dihydroxy-5beta-cholestan-26-al:NAD+ oxidoreductase, EC 1.2.1.3, 1.1.1.70
   H2O + NAD + 3alpha,7alpha-Dihydroxy-5beta-cholestan-26-al <=> 2 H+ + NADH + 3alpha,7alpha-Dihydroxy-5beta-cholestanate  (cytosol)
   Genes: NZ_CP016211_1_13020387_13018873 or NZ_CP016211_1_15517313_15515907 or NZ_CP016211_1_2847230_2848525 or NZ_CP016211_1_6107594_6108952 or NZ_CP016211_1_6728941_6727532

20. 3,4-Dihydroxymandelaldehyde:NAD+ oxidoreductase, EC 1.2.1.3, 1.1.1.70
   H2O + NAD + 3,4-Dihydroxymandelaldehyde <=> 2 H+ + NADH + Dihydroxymandelic acid  (cytosol)
   Genes: NZ_CP016211_1_13020387_13018873 or NZ_CP016211_1_15517313_15515907 or NZ_CP016211_1_2847230_2848525 or NZ_CP016211_1_6107594_6108952 or NZ_CP016211_1_6728941_6727532

21. 3-Methoxy-4-hydroxyphenylglycolaldehyde:NAD+ oxidoreductase, EC 1.2.1.3, 1.1.1.70
   H2O + NAD + 3-Methoxy-4-hydroxyphenylglycolaldehyde <=> 2 H+ + NADH + Vanillylmandelic acid  (cytosol)
   Genes: NZ_CP016211_1_13020387_13018873 or NZ_CP016211_1_15517313_15515907 or NZ_CP016211_1_2847230_2848525 or NZ_CP016211_1_6107594_6108952 or NZ_CP016211_1_6728941_6727532

22. 5-Hydroxyindoleacetaldehyde:NAD+ oxidoreductase, EC 1.2.1.3, 1.1.1.70
   H2O + NAD + 5-Hydroxyindoleacetaldehyde <=> 2 H+ + NADH + 5-Hydroxyindoleacetate  (cytosol)
   Genes: NZ_CP016211_1_13020387_13018873 or NZ_CP016211_1_15517313_15515907 or NZ_CP016211_1_2847230_2848525 or NZ_CP016211_1_6107594_6108952 or NZ_CP016211_1_6728941_6727532

23. N4-Acetylaminobutanal:NAD+ oxidoreductase, EC 1.2.1.3, 1.1.1.70
   H2O + NAD + N4-Acetylaminobutanal <=> 2 H+ + NADH + 4-Acetamidobutanoate  (cytosol)
   Genes: NZ_CP016211_1_13020387_13018873 or NZ_CP016211_1_15517313_15515907 or NZ_CP016211_1_2847230_2848525 or NZ_CP016211_1_6107594_6108952 or NZ_CP016211_1_6728941_6727532

24. Chloroacetaldehyde:NAD+ oxidoreductase, EC 1.2.1.3, 1.1.1.70
   H2O + NAD + 2-Chloroethanal <=> 2 H+ + NADH + Chloroacetic acid  (cytosol)
   Genes: NZ_CP016211_1_13020387_13018873 or NZ_CP016211_1_15517313_15515907 or NZ_CP016211_1_2847230_2848525 or NZ_CP016211_1_6107594_6108952 or NZ_CP016211_1_6728941_6727532

25. rxn03639, EC 1.4.3.22
   H2O + O2 + N-Methylputrescine => H2O2 + NH3 + 4-Methylaminobutanal  (cytosol)

26. Aldehyde:NAD+ oxidoreductase, EC 1.2.1.3, 1.1.1.70
   H2O + NAD + Perillaldehyde <=> 2 H+ + NADH + Perillic acid  (cytosol)
   Genes: NZ_CP016211_1_13020387_13018873 or NZ_CP016211_1_15517313_15515907 or NZ_CP016211_1_2847230_2848525 or NZ_CP016211_1_6107594_6108952 or NZ_CP016211_1_6728941_6727532

27. 1-octanal dehydrogenase (NAD+), EC 1.2.1.3, 1.1.1.70
   H2O + NAD + octanal <=> 2 H+ + NADH + octanoate  (cytosol)
   Genes: NZ_CP016211_1_13020387_13018873 or NZ_CP016211_1_15517313_15515907 or NZ_CP016211_1_2847230_2848525 or NZ_CP016211_1_6107594_6108952 or NZ_CP016211_1_6728941_6727532

28. fatty aldehyde dehydrogenase, EC 1.2.1.3, 1.1.1.70
   H2O + NAD + 1-Octanal <=> 2 H+ + NADH + octanoate  (cytosol)
   Genes: NZ_CP016211_1_13020387_13018873 or NZ_CP016211_1_15517313_15515907 or NZ_CP016211_1_2847230_2848525 or NZ_CP016211_1_6107594_6108952 or NZ_CP016211_1_6728941_6727532

29. 3-Butyn-1-al:NAD+ oxidoreductase, EC 1.2.1.3, 1.1.1.70
   H2O + NAD + 3-Butyn-1-al <=> 2 H+ + NADH + 3-Butynoate  (cytosol)
   Genes: NZ_CP016211_1_13020387_13018873 or NZ_CP016211_1_15517313_15515907 or NZ_CP016211_1_2847230_2848525 or NZ_CP016211_1_6107594_6108952 or NZ_CP016211_1_6728941_6727532

Subsystem: histamine degradation